Organism: Triticum aestivum
Source: MapMan bin assignment (PLAZA 5.0)

Peroxisomal long-chain acyl-CoA synthetase (4):
LOC123086366, LOC123111207, LOC123120317, LOC123103042

Core beta-oxidation (32):
LOC123158932, LOC123156447, LOC123053285, LOC123180962, LOC123139876, LOC123077174, LOC123154854, LOC123164143, LOC123160336, LOC123170445, LOC123113610, LOC123180564, LOC123044742, LOC123168675, LOC123077243, LOC123129514, LOC123147817, LOC123143868, LOC123181767, LOC123039599, LOC123128998, LOC123132309, LOC123119649, LOC123113809, LOC123060238,
LOC123180627, LOC123136357, LOC123191683, LOC123068742, LOC123150507, LOC123068651, LOC123060164

Alternative beta-oxidation (6):
- LOC123104667 (enoyl-CoA hydratase 2, peroxisomal)
- LOC123187505 (probable acyl-CoA dehydrogenase IBR3)
- LOC123112928 (enoyl-CoA hydratase 2, peroxisomal)
- LOC123051574 (probable acyl-CoA dehydrogenase IBR3)
- LOC123043715 (probable acyl-CoA dehydrogenase IBR3)
- LOC123122450 (enoyl-CoA hydratase 2, peroxisomal)

Alpha-oxidation (4):
LOC123072527, LOC123072528, LOC123085375, LOC101290585

Auxiliary activities (31):
LOC123046390 LOC123046447 LOC123054286 LOC123057685 LOC123058107 LOC123058108 LOC123063160 LOC123063162 LOC123064030 LOC123064478 LOC123065105 LOC123065108 LOC123072066 LOC123074249 LOC123074250 LOC123076039 LOC123076040 LOC123080349 LOC123080350 LOC123141449 LOC123152455 LOC123157556 LOC123169456 LOC123173657 LOC123182725
LOC123190125 LOC123190128 LOC123190182 TraesCS1D03G0843700 TraesCS2D03G0927900 TraesCS3B03G0079300

Glyoxylate cycle (31):
LOC123110116 LOC123119122 LOC123189581 LOC123113497 LOC123053707 LOC123105232 LOC123069649 LOC100682407 LOC123069648 LOC123097694 LOC123146225 LOC123169042 LOC123113465 LOC123085655 LOC123052517 LOC100682506 TraesCS4B03G0869600 LOC123101999 LOC123061060 LOC123092374 LOC123044645 LOC543109 LOC123150387 LOC123105863 LOC123078135
LOC123139919 LOC123097693 LOC123041565 LOC123085654 LOC123105182 LOC123123023

MapMan bin: Lipid metabolism > lipid degradation > fatty acid degradation
Identifier: 5.7.3
Parent bin: Lipid metabolism > lipid degradation
Child terms with annotated genes: Lipid metabolism > lipid degradation > fatty acid degradation > peroxisomal long-chain acyl-CoA synthetase (LACS6/7) (4); Lipid metabolism > lipid degradation > fatty acid degradation > core beta-oxidation (32); Lipid metabolism > lipid degradation > fatty acid degradation > alternative beta-oxidation (6); Lipid metabolism > lipid degradation > fatty acid degradation > alpha-oxidation (4); Lipid metabolism > lipid degradation > fatty acid degradation > auxiliary degradation activities (31); Lipid metabolism > lipid degradation > fatty acid degradation > glyoxylate cycle (31)
